# Oropetium_20150105_25744 targets

Organism: Oropetium thomaeum
Source: PlantRegMap
Method: promoter motif matches that lie in conserved elements or pass the FunTFBS conservation filter

Targets with a functional binding site (FunTFBS) (39):
Oropetium_20150105_03856, Oropetium_20150105_20005, Oropetium_20150105_17109, Oropetium_20150105_10673, Oropetium_20150105_00421, Oropetium_20150105_25573, Oropetium_20150105_21790, Oropetium_20150105_01991, Oropetium_20150105_12044, Oropetium_20150105_20680, Oropetium_20150105_03116, Oropetium_20150105_28113, Oropetium_20150105_10854, Oropetium_20150105_06913, Oropetium_20150105_00114, Oropetium_20150105_11496, Oropetium_20150105_25491, Oropetium_20150105_14904, Oropetium_20150105_09035, Oropetium_20150105_10775, Oropetium_20150105_05588, Oropetium_20150105_00397, Oropetium_20150105_17159, Oropetium_20150105_04280, Oropetium_20150105_10678,
Oropetium_20150105_18169, Oropetium_20150105_12391, Oropetium_20150105_00113, Oropetium_20150105_07097, Oropetium_20150105_10569, Oropetium_20150105_00535, Oropetium_20150105_12437, Oropetium_20150105_12211, Oropetium_20150105_21926, Oropetium_20150105_14903, Oropetium_20150105_28158, Oropetium_20150105_19948, Oropetium_20150105_09807, Oropetium_20150105_00422

Targets with a motif in a conserved element (179):
Oropetium_20150105_00265, Oropetium_20150105_22150, Oropetium_20150105_03260, Oropetium_20150105_15332, Oropetium_20150105_27385, Oropetium_20150105_24145, Oropetium_20150105_19874, Oropetium_20150105_10090, Oropetium_20150105_24097, Oropetium_20150105_10479, Oropetium_20150105_01474, Oropetium_20150105_07672, Oropetium_20150105_09003, Oropetium_20150105_25279, Oropetium_20150105_17356, Oropetium_20150105_08835, Oropetium_20150105_15684, Oropetium_20150105_04248, Oropetium_20150105_00818, Oropetium_20150105_09617, Oropetium_20150105_15180, Oropetium_20150105_19047, Oropetium_20150105_19156, Oropetium_20150105_10348, Oropetium_20150105_26950,
Oropetium_20150105_23036, Oropetium_20150105_22747, Oropetium_20150105_20382, Oropetium_20150105_06700, Oropetium_20150105_15635, Oropetium_20150105_09532, Oropetium_20150105_09559, Oropetium_20150105_07942, Oropetium_20150105_19182, Oropetium_20150105_23569, Oropetium_20150105_18642, Oropetium_20150105_06355, Oropetium_20150105_01926, Oropetium_20150105_06699, Oropetium_20150105_08795, Oropetium_20150105_01352, Oropetium_20150105_21470, Oropetium_20150105_01031, Oropetium_20150105_13243, Oropetium_20150105_09798, Oropetium_20150105_14821, Oropetium_20150105_21589, Oropetium_20150105_20785, Oropetium_20150105_07552, Oropetium_20150105_15192,
Oropetium_20150105_11576, Oropetium_20150105_00915, Oropetium_20150105_10480, Oropetium_20150105_27465, Oropetium_20150105_08344, Oropetium_20150105_10349, Oropetium_20150105_26422, Oropetium_20150105_15683, Oropetium_20150105_19550, Oropetium_20150105_15331, Oropetium_20150105_15546, Oropetium_20150105_09960, Oropetium_20150105_00494, Oropetium_20150105_09145, Oropetium_20150105_11585, Oropetium_20150105_25855, Oropetium_20150105_24944, Oropetium_20150105_20260, Oropetium_20150105_10308, Oropetium_20150105_28290, Oropetium_20150105_22768, Oropetium_20150105_19471, Oropetium_20150105_04068, Oropetium_20150105_18483, Oropetium_20150105_26715,
Oropetium_20150105_27488, Oropetium_20150105_19339, Oropetium_20150105_11269, Oropetium_20150105_15923, Oropetium_20150105_22682, Oropetium_20150105_08179, Oropetium_20150105_19224, Oropetium_20150105_16413, Oropetium_20150105_00867, Oropetium_20150105_22344, Oropetium_20150105_16190, Oropetium_20150105_26505, Oropetium_20150105_13707, Oropetium_20150105_06873, Oropetium_20150105_02599, Oropetium_20150105_09881, Oropetium_20150105_25590, Oropetium_20150105_02237, Oropetium_20150105_02921, Oropetium_20150105_14476, Oropetium_20150105_17133, Oropetium_20150105_04167, Oropetium_20150105_28149, Oropetium_20150105_10578, Oropetium_20150105_02268,
Oropetium_20150105_22093, Oropetium_20150105_02537, Oropetium_20150105_08765, Oropetium_20150105_06643, Oropetium_20150105_06912, Oropetium_20150105_17783, Oropetium_20150105_26217, Oropetium_20150105_03534, Oropetium_20150105_06871, Oropetium_20150105_12666, Oropetium_20150105_04512, Oropetium_20150105_16414, Oropetium_20150105_20058, Oropetium_20150105_00165, Oropetium_20150105_17467, Oropetium_20150105_07972, Oropetium_20150105_19873, Oropetium_20150105_13019, Oropetium_20150105_16539, Oropetium_20150105_07802, Oropetium_20150105_22149, Oropetium_20150105_26831, Oropetium_20150105_02910, Oropetium_20150105_18143, Oropetium_20150105_15966,
Oropetium_20150105_15982, Oropetium_20150105_14064, Oropetium_20150105_04058, Oropetium_20150105_19155, Oropetium_20150105_05557, Oropetium_20150105_01821, Oropetium_20150105_08192, Oropetium_20150105_13544, Oropetium_20150105_14236, Oropetium_20150105_13538, Oropetium_20150105_01005, Oropetium_20150105_00648, Oropetium_20150105_23158, Oropetium_20150105_14173, Oropetium_20150105_27489, Oropetium_20150105_09576, Oropetium_20150105_07086, Oropetium_20150105_05738, Oropetium_20150105_14138, Oropetium_20150105_04859, Oropetium_20150105_21126, Oropetium_20150105_04202, Oropetium_20150105_09799, Oropetium_20150105_09419, Oropetium_20150105_13365,
Oropetium_20150105_15541, Oropetium_20150105_22505, Oropetium_20150105_13446, Oropetium_20150105_01137, Oropetium_20150105_15608, Oropetium_20150105_15509, Oropetium_20150105_22476, Oropetium_20150105_17176, Oropetium_20150105_08276, Oropetium_20150105_27827, Oropetium_20150105_05398, Oropetium_20150105_07561, Oropetium_20150105_09747, Oropetium_20150105_07919, Oropetium_20150105_24716, Oropetium_20150105_12334, Oropetium_20150105_24962, Oropetium_20150105_21603, Oropetium_20150105_02616, Oropetium_20150105_09995, Oropetium_20150105_20488, Oropetium_20150105_17041, Oropetium_20150105_00503, Oropetium_20150105_00699, Oropetium_20150105_11914,
Oropetium_20150105_16668, Oropetium_20150105_20784, Oropetium_20150105_15997, Oropetium_20150105_23568
